Organism: Malus domestica
Source: MapMan bin assignment (PLAZA 5.0)

H3K9 (5):
MD01G1232500, MD04G1191600, MD07G1304600, MD07G1304800, MD16G1148900

H3K36 (7):
MD02G1318200 MD03G1018600 MD07G1003100 MD11G1019600 MD11G1020100 MD12G1058900 MD14G1059100

MapMan bin: Chromatin organisation > post-translational histone modification > histone lysine methylation > histone methylation reader activities
Identifier: 12.3.3.9
Parent bin: Chromatin organisation > post-translational histone modification > histone lysine methylation
Child terms with annotated genes: Chromatin organisation > post-translational histone modification > histone lysine methylation > histone methylation reader activities > histone H3K9 methylation reader (AGDP1) (5); Chromatin organisation > post-translational histone modification > histone lysine methylation > histone methylation reader activities > histone H3K36 methylation reader (EML) (7)
